MapMan bin: RNA processing > RNA modification > tRNA-derived fragment biogenesis > T2-type RNase (RNS)
Species: Medicago truncatula
Database: MapMan bin assignment (PLAZA 5.0)
Identifier: 16.5.11.1
Parent bin: RNA processing > RNA modification > tRNA-derived fragment biogenesis

Genes assigned to this bin (30):
- Medtr0002s1200
- Medtr0129s0080
- Medtr1g048200
- Medtr2g021750
- Medtr2g021830
- Medtr2g021910
- Medtr2g104300
- Medtr2g104330
- Medtr2g104370
- Medtr3g030640
- Medtr3g030660
- Medtr4g057825
- Medtr5g022810
- Medtr5g040940
- Medtr5g040960
- Medtr5g041010
- Medtr5g041040
- Medtr5g041080
- Medtr5g041095
- Medtr5g075480
- Medtr5g086410
- Medtr5g086770
- Medtr5g097710
- Medtr5g459500
- Medtr6g071425
- Medtr6g071505
- Medtr6g090200
- Medtr6g090230
- Medtr8g013025
- Medtr8g028080
